RNA processing > pre-mRNA splicing > U2-type-intron-specific major spliceosome > U5 small nuclear ribonucleoprotein particle (snRNP) > protein factor (PRPF8/SUS2)
Spirodela polyrhiza, MapMan bin assignment (PLAZA 5.0)

Identifier: 16.2.1.4.4
Parent bin: RNA processing > pre-mRNA splicing > U2-type-intron-specific major spliceosome > U5 small nuclear ribonucleoprotein particle (snRNP)

Genes assigned to this bin (1):
- Spipo5G0032400
